A KEGG organism pathway
Organism: Ornithinimicrobium ciconiae (Prokaryotes > Bacteria > Actinomycetota > Ornithinimicrobium)
The steps and any description are KEGG's general ones. This genome's genes are matched to them by orthology.

## Reaction sequence 1
1. D-Glucose 1-phosphate => dTDP-glucose. dTTP + D-Glucose 1-phosphate <=> Diphosphate + dTDP-glucose (R02328, EC 2.7.7.24). Catalysed by glucose-1-phosphate thymidylyltransferase: rfbA (FNH13_01755).
2. dTDP-glucose => dTDP-4-oxo-6-deoxy-D-glucose. dTDP-glucose <=> dTDP-4-oxo-6-deoxy-D-glucose + H2O (R06513, EC 4.2.1.46). Catalysed by dTDP-glucose 4,6-dehydratase: rfbB (FNH13_01775).
3. dTDP-4-oxo-6-deoxy-D-glucose <=> dTDP-4-dehydro-beta-L-rhamnose (R06514, EC 5.1.3.13). Catalysed by dTDP-4-dehydrorhamnose 3,5-epimerase/reductase: FNH13_01780.
4. dTDP-4-dehydro-beta-L-rhamnose => dTDP-L-rhamnose. dTDP-L-rhamnose + NADP+ <=> dTDP-4-dehydro-beta-L-rhamnose + NADPH + H+ (R02777, EC 1.1.1.133). Catalysed by dTDP-4-dehydrorhamnose 3,5-epimerase/reductase: FNH13_01780.

## Further reactions
* D-Glucose 1-phosphate <=> D-Glucose 6-phosphate (R08639, EC 5.4.2.2). Catalysed by phosphoglucomutase: FNH13_15980.
* D-Glucose 6-phosphate <=> 1D-myo-Inositol 3-phosphate (R07324, EC 5.5.1.4). Catalysed by myo-inositol-1-phosphate synthase: FNH13_01270.
* 1D-myo-Inositol 3-phosphate => myo-Inositol. 1D-myo-Inositol 3-phosphate + H2O <=> myo-Inositol + Orthophosphate (R01187, EC 3.1.3.25). Catalysed by myo-inositol-1(or 4)-monophosphatase: FNH13_15735.
* D-Glucose => D-Glucose 6-phosphate. ATP + D-Glucose <=> ADP + D-Glucose 6-phosphate (R00299, EC 2.7.1.2). Catalysed by glucokinase: FNH13_08675, FNH13_08670, FNH13_07600.

This pathway is Streptomycin biosynthesis - Ornithinimicrobium ciconiae.
KEGG pathway orz00521
Class: Metabolism > Biosynthesis of other secondary metabolites

## Modules complete in this genome
* dTDP-L-Rha biosynthesis, Glc-1P => dTDP-L-Rha (M00793)
